Pathway: Phenylalanine, tyrosine and tryptophan biosynthesis - Fibrella aestuarina
KEGG pathway fae00400
Organism: Fibrella aestuarina (Prokaryotes > Bacteria > Bacteroidota > Fibrella)
Derived from the reference map by orthology, which does not show that the pathway is active here.
Class: Metabolism > Amino acid metabolism

[Tryptophan biosynthesis, chorismate => tryptophan (module M00023, complete in this genome)]
1) Chorismate => Anthranilate. Chorismate + Ammonia <=> Anthranilate + Pyruvate + H2O (R00985, EC 4.1.3.27). Catalysed by anthranilate synthase component I: FAES_0485; anthranilate synthase component II: FAES_0484. Alternatively: Chorismate + L-Glutamine <=> Anthranilate + Pyruvate + L-Glutamate (R00986, EC 4.1.3.27). Catalysed by anthranilate synthase component I: FAES_0485; anthranilate synthase component II: FAES_0484.
2) Anthranilate <=> N-(5-Phospho-D-ribosyl)anthranilate. N-(5-Phospho-D-ribosyl)anthranilate + Diphosphate <=> Anthranilate + 5-Phospho-alpha-D-ribose 1-diphosphate (R01073, EC 2.4.2.18). Catalysed by anthranilate phosphoribosyltransferase: FAES_0483.
3) N-(5-Phospho-D-ribosyl)anthranilate <=> 1-(2-Carboxyphenylamino)-1-deoxy-D-ribulose 5-phosphate (R03509, EC 5.3.1.24). Catalysed by phosphoribosylanthranilate isomerase: FAES_0481, FAES_0823, FAES_3799.
4) 1-(2-Carboxyphenylamino)-1-deoxy-D-ribulose 5-phosphate <=> Indoleglycerol phosphate. 1-(2-Carboxyphenylamino)-1-deoxy-D-ribulose 5-phosphate <=> Indoleglycerol phosphate + CO2 + H2O (R03508, EC 4.1.1.48). Catalysed by indole-3-glycerol phosphate synthase: FAES_0482.
5) Indoleglycerol phosphate <=> L-Tryptophan. L-Serine + Indoleglycerol phosphate <=> L-Tryptophan + D-Glyceraldehyde 3-phosphate + H2O (R02722, EC 4.2.1.20). Catalysed by tryptophan synthase alpha chain: FAES_0478; tryptophan synthase beta chain: FAES_0479.

[Shikimate pathway, phosphoenolpyruvate + erythrose-4P => chorismate (module M00022, partly present)]
1) Phosphoenolpyruvate + D-Erythrose 4-phosphate => 2-Dehydro-3-deoxy-D-arabino-heptonate 7-phosphate. Reaction R01826. No gene is listed for this step.
2) 2-Dehydro-3-deoxy-D-arabino-heptonate 7-phosphate => 3-Dehydroquinate. 2-Dehydro-3-deoxy-D-arabino-heptonate 7-phosphate <=> 3-Dehydroquinate + Orthophosphate (R03083, EC 4.2.3.4). Catalysed by 3-dehydroquinate synthase: FAES_1696, FAES_2014.
3) 3-Dehydroquinate <=> 3-Dehydroshikimate. 3-Dehydroquinate <=> 3-Dehydroshikimate + H2O (R03084, EC 4.2.1.10). Catalysed by 3-dehydroquinate dehydratase II: FAES_3689.
4) 3-Dehydroshikimate <=> Shikimate. Reaction R02413. No gene is listed for this step.
5) Shikimate => Shikimate 3-phosphate. ATP + Shikimate <=> ADP + Shikimate 3-phosphate (R02412, EC 2.7.1.71). Catalysed by shikimate kinase: FAES_3615.
6) Shikimate 3-phosphate <=> 5-O-(1-Carboxyvinyl)-3-phosphoshikimate. Phosphoenolpyruvate + Shikimate 3-phosphate <=> Orthophosphate + 5-O-(1-Carboxyvinyl)-3-phosphoshikimate (R03460, EC 2.5.1.19). Catalysed by 3-phosphoshikimate 1-carboxyvinyltransferase: FAES_4790.
7) 5-O-(1-Carboxyvinyl)-3-phosphoshikimate => Chorismate. 5-O-(1-Carboxyvinyl)-3-phosphoshikimate <=> Chorismate + Orthophosphate (R01714, EC 4.2.3.5). Catalysed by chorismate synthase: FAES_0634.

[Phenylalanine biosynthesis, chorismate => phenylpyruvate => phenylalanine (module M00024, partly present)]
1) Chorismate <=> Prephenate (R01715, EC 5.4.99.5). Catalysed by chorismate mutase: FAES_2531; chorismate mutase / prephenate dehydratase: FAES_4828.
2) Prephenate => Phenylpyruvate. Prephenate <=> Phenylpyruvate + H2O + CO2 (R01373, EC 4.2.1.51). Catalysed by chorismate mutase / prephenate dehydratase: FAES_4828.
3) Phenylpyruvate <=> L-Phenylalanine. L-Phenylalanine + 2-Oxoglutarate <=> Phenylpyruvate + L-Glutamate (R00694, EC 2.6.1.1, 2.6.1.9). Catalysed by aspartate aminotransferase: FAES_0724; histidinol-phosphate aminotransferase: FAES_0073, FAES_3699, FAES_4825.

[Tyrosine biosynthesis, chorismate => HPP => tyrosine (module M00025, partly present)]
1) Chorismate <=> Prephenate. Reaction R01715 (FAES_2531, FAES_4828), as in step 1 of module M00024.
2) Prephenate <=> 3-(4-Hydroxyphenyl)pyruvate. Prephenate + NAD+ <=> 3-(4-Hydroxyphenyl)pyruvate + CO2 + NADH + H+ (R01728, EC 1.3.1.12). Catalysed by prephenate dehydrogenase: FAES_4478.
3) 3-(4-Hydroxyphenyl)pyruvate <=> L-Tyrosine. L-Tyrosine + 2-Oxoglutarate <=> 3-(4-Hydroxyphenyl)pyruvate + L-Glutamate (R00734, EC 2.6.1.1, 2.6.1.9). Catalysed by aspartate aminotransferase: FAES_0724; histidinol-phosphate aminotransferase: FAES_0073, FAES_3699, FAES_4825.

[Further reactions]
* L-Arogenate => L-Phenylalanine. L-Arogenate <=> L-Phenylalanine + H2O + CO2 (R00691, EC 4.2.1.51). Catalysed by chorismate mutase / prephenate dehydratase: FAES_4828.
* Indoleglycerol phosphate <=> Indole. Indoleglycerol phosphate <=> Indole + D-Glyceraldehyde 3-phosphate (R02340, EC 4.2.1.20). Catalysed by tryptophan synthase alpha chain: FAES_0478; tryptophan synthase beta chain: FAES_0479.
* Indole => L-Tryptophan. L-Serine + Indole <=> L-Tryptophan + H2O (R00674, EC 4.2.1.20). Catalysed by tryptophan synthase alpha chain: FAES_0478; tryptophan synthase beta chain: FAES_0479.
* L-Phenylalanine => L-Tyrosine. Tetrahydrobiopterin + L-Phenylalanine + Oxygen <=> Dihydrobiopterin + L-Tyrosine + H2O (R01795, EC 1.14.16.1). Catalysed by phenylalanine-4-hydroxylase: FAES_1109.

[Modules complete in this genome]
* Tryptophan biosynthesis, chorismate => tryptophan (M00023)
